volatile benzenoid biosynthesis I (ester formation)

Organism: Solanum pennellii
Source: SpennelliiCyc enzyme list, placed on PMN pathways by enzyme name (computationally predicted pathway/genome database)

Reactions in order:
1. benzyl alcohol + acetyl-CoA => benzyl acetate + coenzyme A (EC 2.3.1.224; RXN-6762)
   enzyme: acetyl-coenzyme A:acetyl alcohol acetyltransferase, encoded by Sopen07g008560, Sopen01g048010, Sopen01g048030
2. benzyl alcohol + benzoyl-CoA => benzyl benzoate + coenzyme A (EC 2.3.1.196; RXN-6724)
   enzyme: benzoyl-CoA:benzyl alcohol benzoyltransferase, encoded by Sopen07g025050, Sopen07g025060, Sopen07g025070, Sopen07g025090, Sopen08g001770, Sopen05g011330, Sopen05g011360
3. S-adenosyl-L-methionine + salicylate => methylsalicylate + S-adenosyl-L-homocysteine (EC 2.1.1.274; RXN-6723)
   enzyme: salicylate 1-O-methyltransferase, encoded by Sopen02g029620, Sopen09g034460, Sopen09g034470, Sopen10g012940, Sopen04g025120, Sopen04g025130, Sopen01g032560, Sopen01g032570, Sopen01g032920
4. S-adenosyl-L-methionine + benzoate => methyl benzoate + S-adenosyl-L-homocysteine (EC 2.1.1.273; RXN-6722)
   enzyme: S-adenosyl-L-methionine:benzoic acid carboxymethyltransferase, encoded by Sopen02g029620, Sopen09g034460, Sopen09g034470, Sopen04g025120, Sopen04g025130

Genes (19): Sopen07g008560, Sopen01g048010, Sopen01g048030, Sopen07g025050, Sopen07g025060, Sopen07g025070, Sopen07g025090, Sopen08g001770, Sopen05g011330, Sopen05g011360, Sopen02g029620, Sopen09g034460, Sopen09g034470, Sopen10g012940, Sopen04g025120, Sopen04g025130, Sopen01g032560, Sopen01g032570, Sopen01g032920

Identifier: PWY-4203
Pathway class: Volatile Benzenoid Biosynthesis
Evidence in the reference record: author statement, experimental
References: PMID 15326281, 12732318, 9489012, 14617060, 12226525

Summary (from the reference record of this pathway):
General information: A broad variety of volatile ester compounds have been found to constitute components of complex cocktails in numerous plants emitted to serve in both reproductive and vegetative processes. More than 1.000 low-molecular-weight organic compounds have been identified to date [PMID 15326281], most of them components of floral scents. The flower volatiles function as pollinator attractants but may also be involved in defense mechanism, such as airborne signals to attract natural predators of herbivores [PMID 12732318], to directly repel herbivores or to activate defense-related genes in neighboring plants or healthy tissue in infected plants. Methylbenzoate, methylsalicylate, benzylbenzoate and benzylacetate are found and investigated in floral scents of Clarkia breweri and Arabidopsis thaliana. Together with cinnamoic esters, terpenoids, fatty acid derivatives, C5-branched compounds, and various nitrogen and sulfur containing compounds [PMID 15326281] benzenoid esters form the core of physiologically active volatiles in plants. Certain volatiles such as methylsalicylate and methyl jasmonate (jasmonic acid biosynthesis) are also thought to be involved in cell-to-cell signaling. Special information: The acetyl CoA:acetyl alcohol acetyltransferase (BEAT) catalyzes the formation of benzylacetate in Clarkia breweri which represents 20 to 40% of the total scent output of this plant. Two other major volatiles benzylbenzoate and methylsalicylate account for 5% each of the scent [PMID 9489012]. In Arabidopsis thaliana the emission of methylsalicylate and methylbenzoate has been observed as a response to biotic and abiotic stress. The enzyme(s) catalyzing those reactions SAMT (salicylic acid methyltransferase) and BAMT (benzoic acid methyltransferase) - together with the THeobromine synthase termed as SABATH family - represent a structural related group with no significant sequence similarity to other methyltransferases. The Arabidopsis thaliana gene AtBSMT1 and its ortholog in Arabidopsis lyrata (AlBSMT1) can use both substrates (salicylic acid, benzoic acid) but express different substrate affinities [PMID 14617060]. Benzoyl-coenzyme A (CoA):benzyl alcohol benzoyl transferase (BEBT) identified from Clarkia breweri catalyzes the formation of benzylbenzoate (a major volatile) with a broader substrate specificity towards other alcohols and acetyl CoAs. Interestingly, the most similar protein to BEBT found in Arabidopsis does not accept benzoyl CoA but catalyzes the formation of cis-3-hexen-1-yl acetate, another green-leaf volatile using acetyl CoA as substrate [PMID 12226525].
